MapMan bin: Phytohormone action > ethylene > biosynthesis > regulatory substrate adaptor of CUL3-BTB E3 ubiquitin ligase (ETO)
Species: Oryza sativa ssp. indica
Database: MapMan bin assignment (PLAZA 5.0)
Identifier: 11.5.1.3
Parent bin: Phytohormone action > ethylene > biosynthesis

Genes assigned to this bin (3):
- OsR498G0305747300.01
- OsR498G0713624300.01
- OsR498G1120418500.01
